Fructose and mannose metabolism - Plectropomus leopardus (leopard coralgrouper)
KEGG pathway plep00051
Organism: Plectropomus leopardus (leopard coralgrouper) (Eukaryotes > Animals > Fishes > other Teleostei)
The steps and any description are KEGG's general ones. This genome's genes are matched to them by orthology.
Class: Metabolism > Carbohydrate metabolism

[GDP-Man biosynthesis, Man => GDP-Man (module M01015, complete in this genome)]
1. D-Mannose => D-Mannose 6-phosphate. ATP + D-Mannose <=> ADP + D-Mannose 6-phosphate (R01326, EC 2.7.1.1). Catalysed by hexokinase: 121942360, hk2 (121944859), 121952734, 121953002, hk1 (121953086).
2. D-Mannose 6-phosphate <=> D-Mannose 1-phosphate (R01818, EC 5.4.2.8). Catalysed by phosphomannomutase: pmm2 (121941531), pmm1 (121957184).
3. D-Mannose 1-phosphate => GDP-mannose. GTP + D-Mannose 1-phosphate <=> Diphosphate + GDP-mannose (R00885, EC 2.7.7.13). Catalysed by mannose-1-phosphate guanylyltransferase: gmppaa (121949396), gmppb (121960303).

[GDP-L-Fuc biosynthesis, GDP-Man => GDP-L-Fuc (module M01016, complete in this genome)]
1. GDP-mannose => GDP-4-dehydro-6-deoxy-D-mannose. GDP-mannose <=> GDP-4-dehydro-6-deoxy-D-mannose + H2O (R00888, EC 4.2.1.47). Catalysed by GDPmannose 4,6-dehydratase: gmds (121961989).
2. GDP-4-dehydro-6-deoxy-D-mannose => GDP-L-fucose. GDP-L-fucose + NADP+ <=> GDP-4-dehydro-6-deoxy-D-mannose + NADPH + H+ (R05692, EC 1.1.1.271). Catalysed by GDP-L-fucose synthase: 121940054, 121956450.

[Further reactions]
* D-Fructose 6-phosphate <=> D-Mannose 6-phosphate. D-Mannose 6-phosphate <=> D-Fructose 6-phosphate (R00772, EC 5.3.1.8). Catalysed by mannose-6-phosphate isomerase: mpi (121950217), 121959030.
* D-Fructose => D-Fructose 6-phosphate. ATP + D-Fructose <=> ADP + D-Fructose 6-phosphate (R00760, EC 2.7.1.1). Catalysed by hexokinase: 121942360, hk2, 121952734, 121953002, hk1.
* D-Fructose 6-phosphate => D-Fructose 1,6-bisphosphate. ATP + D-Fructose 6-phosphate <=> ADP + D-Fructose 1,6-bisphosphate (R00756, EC 2.7.1.11). Catalysed by 6-phosphofructokinase 1: pfkma (121946726), pfkla (121948755), 121951200, pfkmb (121955665), pfkpa (121960841).
* D-Fructose 1,6-bisphosphate => D-Fructose 6-phosphate. D-Fructose 1,6-bisphosphate + H2O <=> D-Fructose 6-phosphate + Orthophosphate (R00762, EC 3.1.3.11). Catalysed by fructose-1,6-bisphosphatase I: fbp2 (121944376), fbp1a (121944634), fbp1b (121959870).
* D-Fructose 1,6-bisphosphate <=> D-Glyceraldehyde 3-phosphate. D-Fructose 1,6-bisphosphate <=> Glycerone phosphate + D-Glyceraldehyde 3-phosphate (R01068, EC 4.1.2.13). Catalysed by fructose-bisphosphate aldolase, class I: aldoca (121943106), aldob (121948511), aldocb (121952339), 121956416, aldoab (121958476).
* D-Glyceraldehyde 3-phosphate <=> Glycerone phosphate (R01015, EC 5.3.1.1). Catalysed by triosephosphate isomerase (TIM): tpi1b (121945293), tpi1a (121958271), 121965936.
* beta-D-Fructose 2,6-bisphosphate => D-Fructose 6-phosphate. beta-D-Fructose 2,6-bisphosphate + H2O <=> D-Fructose 6-phosphate + Orthophosphate (R00763, EC 3.1.3.46). Catalysed by 6-phosphofructo-2-kinase / fructose-2,6-biphosphatase 3: pfkfb3 (121961226); fructose-2,6-bisphosphatase: tigara (121950701), tigarb (121961593); 6-phosphofructo-2-kinase / fructose-2,6-biphosphatase 1: pfkfb1 (121946670); 6-phosphofructo-2-kinase / fructose-2,6-biphosphatase 4: pfkfb4a (121955139), pfkfb4b (121955974).
* D-Fructose => D-Fructose 1-phosphate. ATP + D-Fructose <=> ADP + D-Fructose 1-phosphate (R00866, EC 2.7.1.3). Catalysed by ketohexokinase: khk (121939837).
* D-Fructose 1-phosphate <=> Glycerone phosphate + D-Glyceraldehyde (R02568, EC 4.1.2.13). Catalysed by fructose-bisphosphate aldolase, class I: aldoca, aldob, aldocb, 121956416, aldoab.
* D-Glyceraldehyde => D-Glyceraldehyde 3-phosphate. ATP + D-Glyceraldehyde <=> ADP + D-Glyceraldehyde 3-phosphate (R01059, EC 2.7.1.28). Catalysed by triose/dihydroxyacetone kinase / FAD-AMP lyase (cyclizing): tkfc (121962471).
* beta-D-Fructose 2,6-bisphosphate => beta-D-Fructose 6-phosphate. beta-D-Fructose 2,6-bisphosphate + H2O <=> beta-D-Fructose 6-phosphate + Orthophosphate (R02731, EC 3.1.3.46). Catalysed by 6-phosphofructo-2-kinase / fructose-2,6-biphosphatase 3: pfkfb3; fructose-2,6-bisphosphatase: tigara, tigarb.
* D-Sorbitol <=> D-Fructose. D-Sorbitol + NAD+ <=> D-Fructose + NADH + H+ (R00875, EC 1.1.1.14). Catalysed by L-iditol 2-dehydrogenase: sord (121945345).
* alpha-D-Glucose <=> D-Fructose (R00878, EC 5.3.1.5). Catalysed by xylose isomerase: 121946033.
* L-Fucose => L-Fucono-1,5-lactone. L-Fucose + NAD+ <=> L-Fucono-1,5-lactone + NADH + H+ (R08926, EC 1.1.1.122). Catalysed by D-threo-aldose 1-dehydrogenase: hsd17b14 (121956471).
* L-Fuconate => 2-Dehydro-3-deoxy-L-fuconate. L-Fuconate <=> 2-Dehydro-3-deoxy-L-fuconate + H2O (R03688, EC 4.2.1.68). Catalysed by L-fuconate dehydratase: enosf1 (121963280).
* alpha-L-Fucopyranose <=> beta-L-Fucopyranose (R10764, EC 5.1.3.29). Catalysed by L-fucose mutarotase: fuom (121954755).

[Modules complete in this genome]
* GDP-L-Fuc biosynthesis, GDP-Man => GDP-L-Fuc (M01016)
* GDP-Man biosynthesis, Man => GDP-Man (M01015)
* GDP-Man biosynthesis, Fru-6P => GDP-Man (M01000)
